Hyaluronan biosynthesis in Geococcyx californianus

Class: Glycan biosynthesis. Proteins placed by automatic annotation (unreviewed entries).

Member: hyaluronan synthase (EC 2.4.1.212). Genes: Has2 (GEOCAL_R07074, A0A7K4IRX3)
  [hyaluronan](n) + UDP-N-acetyl-alpha-D-glucosamine = N-acetyl-beta-D-glucosaminyl-(1->4)-[hyaluronan](n) + UDP + H(+) [RHEA:20465]
  N-acetyl-beta-D-glucosaminyl-(1->4)-[hyaluronan](n) + UDP-alpha-D-glucuronate = [hyaluronan](n+1) + UDP + H(+) [RHEA:12528]
